Galactose metabolism in Clostridium saccharolyticum An168
Subsystem of EMBL GEMs Clostridium saccharolyticum An168, a genome-scale metabolic model of Clostridium saccharolyticum An168. It holds 3 reactions and 1 gene.
The model file names no subsystems; reactions are grouped by the subsystem or pathway that their identifiers have in BiGG, VMH, KEGG or MetaCyc, so a group may be only a fragment of its pathway.

- Alpha-D-Galactose 1-phosphate + H+ + UTP <=> Diphosphate + UDPgalactose in the cytosol. Galactose 1 phosphate uridylyltransferase (EC 2.7.7.64), encoded by WP_087384120.1.
- H2O + Tryptophanyl-beta-D-glucuronide => D-Glucuronate + H+ + L-Tryptophan in the cytosol. Beta-glucuronidase (tryptophanyl), no gene assigned.
- L-Tryptophan + UDP-D-glucuronate <=> UDP + Tryptophanyl-beta-D-glucuronide in the cytosol. Glucuronosyltransferase (tryptophanyl), no gene assigned.